Pantothenate biosynthesis III

Organism: Oryza longistaminata
Source: Plant Reactome R-OLO-1119568; GO: pantothenate biosynthetic process (GO:0015940)

Inferred computationally, by protein orthology, from the curated rice pathway; names of forms and residue numbers follow that pathway's proteins.

Parent pathway: Cofactor biosyntheses

Steps:

Step 1: pantoyl lactone+beta-alanine->pantothenate
Equation: pantoyl lactone + b-Ala -> PanK
Location: cytosol
Catalyst: KN538745.1_FG006, pantoate-beta-alanine ligase activity (EC 6.3.2.1)
Where:
  pantoyl lactone = (R)-pantolactone
  b-Ala = beta-alanine zwitterion
  PanK = (R)-pantothenate
Leads on, in another pathway, to: Pantothenate kinase (in Pantothenate and coenzyme A biosynthesis III)

Genes (1): KN538745.1_FG006